Glycerophospholipid metabolism in Enhydra lutris kenyoni

Class: Membrane lipid metabolism. Proteins placed by automatic annotation (unreviewed entries).

Member: glycerone-phosphate O-acyltransferase (EC 2.3.1.42). Genes: LOC111160483 (A0A2Y9KZ20)
  dihydroxyacetone phosphate + hexadecanoyl-CoA = 1-hexadecanoylglycerone 3-phosphate + CoA [RHEA:40715]
  dihydroxyacetone phosphate + an acyl-CoA = a 1-acylglycerone 3-phosphate + CoA [RHEA:17657]
